# Pentose and glucuronate interconversions - Pontibacter korlensis
KEGG pathway pko00040
Organism: Pontibacter korlensis (Prokaryotes > Bacteria > Bacteroidota > Pontibacter)
Derived from the reference map by orthology, which does not show that the pathway is active here.
Class: Metabolism > Carbohydrate metabolism

Galacturonate degradation, bacteria, galacturonate => pyruvate + glyceraldehyde-3P (module M00631, complete in this genome):
1. D-Galacturonate <=> D-Tagaturonate (R01983, EC 5.3.1.12). Catalysed by glucuronate isomerase: PKOR_02855, PKOR_12090.
2. D-Tagaturonate => D-Altronate. D-Altronate + NAD+ <=> D-Tagaturonate + NADH + H+ (R02555, EC 1.1.1.58). Catalysed by tagaturonate reductase: PKOR_12095.
3. D-Altronate => 2-Dehydro-3-deoxy-D-gluconate. D-Altronate <=> 2-Dehydro-3-deoxy-D-gluconate + H2O (R01540, EC 4.2.1.7). Catalysed by altronate hydrolase: PKOR_02955, PKOR_12225.
4. 2-Dehydro-3-deoxy-D-gluconate <=> 2-Dehydro-3-deoxy-6-phospho-D-gluconate. ATP + 2-Dehydro-3-deoxy-D-gluconate <=> ADP + 2-Dehydro-3-deoxy-6-phospho-D-gluconate (R01541, EC 2.7.1.45). Catalysed by 2-dehydro-3-deoxygluconokinase: PKOR_12085.
5. 2-Dehydro-3-deoxy-6-phospho-D-gluconate <=> Pyruvate + D-Glyceraldehyde 3-phosphate. 2-Dehydro-3-deoxy-6-phospho-D-gluconate <=> D-Glyceraldehyde 3-phosphate + Pyruvate (R05605, EC 4.1.2.14). Catalysed by 2-dehydro-3-deoxyphosphogluconate aldolase / (4S)-4-hydroxy-2-oxoglutarate aldolase: PKOR_12080.

Further reactions:
* UDP-glucose <=> UDP-glucuronate. UDP-glucose + H2O + 2 NAD+ <=> UDP-glucuronate + 2 NADH + 2 H+ (R00286, EC 1.1.1.22). Catalysed by UDPglucose 6-dehydrogenase: PKOR_00740, PKOR_02350.
* D-Xylulose <=> D-Xylulose 5-phosphate. ATP + D-Xylulose <=> ADP + D-Xylulose 5-phosphate (R01639, EC 2.7.1.17). Catalysed by xylulokinase: PKOR_02900.
* Pectin => Pectate. Pectin + n H2O <=> n Methanol + Pectate (R02362, EC 3.1.1.11). Catalysed by pectinesterase: PKOR_12140, PKOR_12160, PKOR_12215.
* D-Glucuronate <=> D-Fructuronate (R01482, EC 5.3.1.12). Catalysed by glucuronate isomerase: PKOR_02855, PKOR_12090.
* D-Mannonate <=> 2-Dehydro-3-deoxy-D-gluconate. D-Mannonate <=> 2-Dehydro-3-deoxy-D-gluconate + H2O (R05606, EC 4.2.1.8). Catalysed by mannonate dehydratase: PKOR_02860.
* 3-Dehydro-L-gulonate <=> (4R,5S)-4,5,6-Trihydroxy-2,3-dioxohexanoate. 3-Dehydro-L-gulonate + NAD+ <=> (4R,5S)-4,5,6-Trihydroxy-2,3-dioxohexanoate + NADH + H+ (R02637, EC 1.1.1.130). Catalysed by 3-dehydro-L-gulonate 2-dehydrogenase: PKOR_07140.
* 3-Dehydro-L-gulonate <=> (4R,5S)-4,5,6-Trihydroxy-2,3-dioxohexanoate. 3-Dehydro-L-gulonate + NADP+ <=> (4R,5S)-4,5,6-Trihydroxy-2,3-dioxohexanoate + NADPH + H+ (R02639, EC 1.1.1.130). Catalysed by 3-dehydro-L-gulonate 2-dehydrogenase: PKOR_07140.
* L-Xylulose <=> L-Lyxose (R01906, EC 5.3.1.-). Catalysed by L-rhamnose isomerase / sugar isomerase: PKOR_22985.
* D-Xylose <=> D-Xylulose (R01432, EC 5.3.1.5). Catalysed by xylose isomerase: PKOR_02905.
* 5-Dehydro-4-deoxy-D-glucuronate <=> (4S)-4,6-Dihydroxy-2,5-dioxohexanoate (R04383, EC 5.3.1.17). Catalysed by 4-deoxy-L-threo-5-hexosulose-uronate ketol-isomerase: PKOR_12110.
* D-Ribulose 5-phosphate <=> D-Xylulose 5-phosphate (R01529, EC 5.1.3.1). Catalysed by ribulose-phosphate 3-epimerase: PKOR_19060.

Compounds on the reference map, across all species:
Pyruvate; 2-Oxoglutarate; UDP-glucose; D-Glucose 1-phosphate; Glycerone phosphate; Glycerol; UDP-glucuronate; D-Xylose; D-Glucuronate; D-Ribulose 5-phosphate; 2-Dehydro-3-deoxy-D-gluconate; D-Arabinose; D-Xylulose 5-phosphate; L-Arabinose; Glycolaldehyde; D-Ribulose; D-Xylulose; L-Xylulose; D-Galacturonate; Xylitol; 2,5-Dioxopentanoate; Pectate; Ribitol; D-Lyxose; D-Xylonate; L-Ribulose; D-Mannonate; L-Arabitol; D-Tagaturonate; 3-Dehydro-L-gulonate; Pectin; CDP-ribitol; L-Gulonate; D-Altronate; D-Fructuronate; D-Ribitol 5-phosphate; L-Ribulose 5-phosphate; L-Lyxose; D-Arabitol; D-Xylonolactone; Digalacturonate; L-Glyceraldehyde; D-Xylono-1,4-lactone; beta-D-Glucuronoside; L-Xylulose 5-phosphate; 2-Dehydro-3-deoxy-D-xylonate; 5-Dehydro-4-deoxy-D-glucuronate; (4S)-4,6-Dihydroxy-2,5-dioxohexanoate; (4R,5S)-4,5,6-Trihydroxy-2,3-dioxohexanoate; D-Glucuronate 1-phosphate; L-Xylonate; L-Lyxonate; 4-(4-Deoxy-alpha-D-gluc-4-enuronosyl)-D-galacturonate; L-Xylulose 1-phosphate; 3-Dehydro-L-gulonate 6-phosphate; L-Galactonate; 2-Dehydro-3-deoxy-L-galactonate; D-Ribulose 1-phosphate; 4-Deoxy-L-threo-hex-4-enopyranuronate

Modules complete in this genome:
* Galacturonate degradation, bacteria, galacturonate => pyruvate + glyceraldehyde-3P (M00631)

Related pathways:
* Glycolysis / Gluconeogenesis; Citrate cycle (TCA cycle); Pentose phosphate pathway; Galactose metabolism; Ascorbate and aldarate metabolism; Starch and sucrose metabolism; Amino sugar and nucleotide sugar metabolism; Glycerolipid metabolism; Inositol phosphate metabolism; Riboflavin metabolism
